Organism: Trichophyton soudanense CBS 452.61. Proteins placed by automatic annotation (unreviewed entries).

Sub-pathway: L-arginine from L-ornithine and carbamoyl phosphate
Step 3 of 3: argininosuccinate lyase (EC 4.3.2.1). Genes: H105_03507 (A0A022XVR7)
  2-(N(omega)-L-arginino)succinate = fumarate + L-arginine [RHEA:24020]

Sub-pathway: N(2)-acetyl-L-ornithine from L-glutamate
Step 1 of 4: amino-acid N-acetyltransferase (EC 2.3.1.1). Genes: H105_03348 (A0A022XWB3)
  L-glutamate + acetyl-CoA = N-acetyl-L-glutamate + CoA + H(+) [RHEA:24292]
Step 1 of 4: amino-acid N-acetyltransferase (EC 2.3.1.1); glutamate N-acetyltransferase (EC 2.3.1.35). Genes: H105_00638 (A0A022Y751)
  L-glutamate + acetyl-CoA = N-acetyl-L-glutamate + CoA + H(+) [RHEA:24292]
  N(2)-acetyl-L-ornithine + L-glutamate = N-acetyl-L-glutamate + L-ornithine [RHEA:15349]

Not placed at a step:
Other members. Genes: H105_08749 (A0A022XEI8), H105_08185 (A0A022XFA3), H105_05791 (A0A022XMU7)

Pathway: L-arginine biosynthesis (amino-acid biosynthesis) in Trichophyton soudanense CBS 452.61.
